One subsystem of kmar (Kluyveromyces_marxianus-GEM), a genome-scale metabolic model of Kluyveromyces marxianus: 17 reactions and 19 genes.

1. R02739 C3 (alpha-D-Glucose6-phosphate<=>beta-D-Glucose6-phosphate)
   alpha-D-Glucose 6-phosphate <-> beta-D-Glucose 6-phosphate  (cytoplasm)
   Genes: COBRAProtein136 [gi_574140590_dbj_BAO38385.1_]

2. R02736 C3 (beta-D-Glucose6-phosphate+NADP+=>D-Glucono-1,5-lactone6-phosphate+NADPH+H+)
   NADP+ + beta-D-Glucose 6-phosphate -> H+ + NADPH + D-Glucono-1,5-lactone 6-phosphate  (cytoplasm)
   Genes: COBRAProtein604 [gi_574143494_dbj_BAO41285.1_]

3. R02035 C3 (D-Glucono-1,5-lactone6-phosphate+H2O=>6-Phospho-D-gluconate)
   H2O + D-Glucono-1,5-lactone 6-phosphate -> 6-Phospho-D-gluconate  (cytoplasm)
   Genes: COBRAProtein732 [gi_574144251_dbj_BAO42040.1_]

4. R01528 C3 (6-Phospho-D-gluconate+NADP+=>D-Ribulose5-phosphate+CO2+NADPH+H+)
   NADP+ + 6-Phospho-D-gluconate -> H+ + D-Ribulose 5-phosphate + CO2 + NADPH  (cytoplasm)
   Genes: COBRAProtein78 [gi_574140295_dbj_BAO38090.1_]

5. R01056 C3 (D-Ribose5-phosphate<=>D-Ribulose5-phosphate)
   D-Ribose 5-phosphate <-> D-Ribulose 5-phosphate  (cytoplasm)
   Genes: COBRAProtein810 [gi_574144744_dbj_BAO42532.1_]

6. R01529 C3 (D-Ribulose5-phosphate<=>D-Xylulose5-phosphate)
   D-Ribulose 5-phosphate <-> D-Xylulose 5-phosphate  (cytoplasm)
   Genes: COBRAProtein609 [gi_574143525_dbj_BAO41315.1_]

7. R01641 C3 (Sedoheptulose7-phosphate+D-Glyceraldehyde3-phosphate<=>D-Ribose5-phosphate+D-Xylulose5-phosphate)
   D-Glyceraldehyde 3-phosphate + Sedoheptulose 7-phosphate <-> D-Xylulose 5-phosphate + D-Ribose 5-phosphate  (cytoplasm)
   Genes: COBRAProtein819 [gi_574144825_dbj_BAO42613.1_]

8. R01830 C3 (beta-D-Fructose6-phosphate+D-Glyceraldehyde3-phosphate<=>D-Erythrose4-phosphate+D-Xylulose5-phosphate)
   beta-D-Fructose 6-phosphate + D-Glyceraldehyde 3-phosphate <-> D-Erythrose 4-phosphate + D-Xylulose 5-phosphate  (cytoplasm)
   Genes: COBRAProtein819 [gi_574144825_dbj_BAO42613.1_]

9. R01827 C3 (Sedoheptulose7-phosphate+D-Glyceraldehyde3-phosphate<=>D-Erythrose4-phosphate+beta-D-Fructose6-phosphate)
   D-Glyceraldehyde 3-phosphate + Sedoheptulose 7-phosphate <-> D-Erythrose 4-phosphate + beta-D-Fructose 6-phosphate  (cytoplasm)
   Genes: COBRAProtein386 [gi_574142136_dbj_BAO39929.1_]

10. R02740 C3 (alpha-D-Glucose6-phosphate<=>beta-D-Fructose6-phosphate)
   alpha-D-Glucose 6-phosphate <-> beta-D-Fructose 6-phosphate  (cytoplasm)
   Genes: COBRAProtein136 [gi_574140590_dbj_BAO38385.1_]

11. R04779 C3 (ATP+beta-D-Fructose6-phosphate=>ADP+beta-D-Fructose1,6-bisphosphate)
   beta-D-Fructose 6-phosphate + ATP -> ADP + beta-D-Fructose 1,6-bisphosphate  (cytoplasm)
   Genes: COBRAProtein58 [gi_574140168_dbj_BAO37963.1_] or (COBRAProtein683 [gi_574143962_dbj_BAO41752.1_] and COBRAProtein58 [gi_574140168_dbj_BAO37963.1_]) or COBRAProtein683 [gi_574143962_dbj_BAO41752.1_]

12. R01070 C3 (beta-D-Fructose1,6-bisphosphate<=>Glyceronephosphate+D-Glyceraldehyde3-phosphate)
   beta-D-Fructose 1,6-bisphosphate <-> D-Glyceraldehyde 3-phosphate + Glycerone phosphate  (cytoplasm)
   Genes: COBRAProtein470 [gi_574142620_dbj_BAO40412.1_]

13. R04780 C3 (beta-D-Fructose1,6-bisphosphate+H2O=>beta-D-Fructose6-phosphate+Orthophosphate)
   H2O + beta-D-Fructose 1,6-bisphosphate -> beta-D-Fructose 6-phosphate + Orthophosphate  (cytoplasm)
   Genes: COBRAProtein681 [gi_574143953_dbj_BAO41743.1_]

14. R01049 C3 (ATP+D-Ribose5-phosphate=>AMP+5-Phospho-alpha-D-ribose1-diphosphate)
   ATP + D-Ribose 5-phosphate -> 5-Phospho-alpha-D-ribose 1-diphosphate + AMP  (cytoplasm)
   Genes: COBRAProtein31 [gi_574140003_dbj_BAO37798.1_] or COBRAProtein655 [gi_574143821_dbj_BAO41611.1_] or COBRAProtein830 [gi_574144884_dbj_BAO42672.1_] or COBRAProtein31 [gi_574140003_dbj_BAO37798.1_] or COBRAProtein655 [gi_574143821_dbj_BAO41611.1_] or COBRAProtein830 [gi_574144884_dbj_BAO42672.1_] or COBRAProtein31 [gi_574140003_dbj_BAO37798.1_] or COBRAProtein489 [gi_574142756_dbj_BAO40548.1_] or COBRAProtein655 [gi_574143821_dbj_BAO41611.1_] or COBRAProtein830 [gi_574144884_dbj_BAO42672.1_] or COBRAProtein489 [gi_574142756_dbj_BAO40548.1_] or COBRAProtein830 [gi_574144884_dbj_BAO42672.1_]

15. R01057 C3 (alpha-D-Ribose1-phosphate<=>D-Ribose5-phosphate)
   alpha-D-Ribose 1-phosphate <-> D-Ribose 5-phosphate  (cytoplasm)
   Genes: COBRAProtein306 [gi_574141601_dbj_BAO39394.1_] or COBRAProtein782 [gi_574144574_dbj_BAO42362.1_]

16. R01051 C3 (ATP+D-Ribose<=>ADP+D-Ribose5-phosphate)
   ATP + D-Ribose <-> ADP + D-Ribose 5-phosphate  (cytoplasm)
   Genes: COBRAProtein27 [gi_574139984_dbj_BAO37779.1_]

17. R02750 C3 (2-Deoxy-D-ribose5-phosphate+ADP=>Deoxyribose+ATP)
   2-Deoxy-D-ribose 5-phosphate + ADP -> Deoxyribose + ATP  (cytoplasm)
   Genes: COBRAProtein27 [gi_574139984_dbj_BAO37779.1_]

Genes: COBRAProtein136, COBRAProtein810, COBRAProtein31, COBRAProtein655, COBRAProtein830, COBRAProtein489, COBRAProtein306, COBRAProtein782, COBRAProtein386, COBRAProtein609, COBRAProtein470, COBRAProtein681, COBRAProtein819, COBRAProtein27, COBRAProtein58, COBRAProtein683, COBRAProtein732, COBRAProtein604, COBRAProtein78

Subsystem: Pentose phosphate pathway